Protein homeostasis > protein quality control > cytosolic  Hsp70 chaperone system > nucleotide exchange factor (BAG)
Phyllostachys edulis, MapMan bin assignment (PLAZA 5.0)

Identifier: 19.1.5.4
Parent bin: Protein homeostasis > protein quality control > cytosolic  Hsp70 chaperone system

Genes assigned to this bin (16):
- PH02Gene01812
- PH02Gene04923
- PH02Gene06087
- PH02Gene07214
- PH02Gene08542
- PH02Gene14448
- PH02Gene17204
- PH02Gene21731
- PH02Gene21989
- PH02Gene22647
- PH02Gene23184
- PH02Gene26208
- PH02Gene34252
- PH02Gene37572
- PH02Gene38817
- PH02Gene38980
